GMP biosynthesis in Coccomyxa subellipsoidea C-169

Class: Purine metabolism. Proteins placed by automatic annotation (unreviewed entries).

Sub-pathway: GMP from XMP (L-Gln route)
Step 1 of 1: GMP synthase (glutamine-hydrolyzing) (EC 6.3.5.2). Genes: COCSUDRAFT_36970 (I0YV22)
  XMP + L-glutamine + ATP + H2O = GMP + L-glutamate + AMP + diphosphate + 2 H(+) [RHEA:11680]
